Organism: Glycine max
Source: MapMan bin assignment (MapMan store resource 533)

Genes assigned to this bin (5):
- glyma.03g039900
- glyma.06g207700
- glyma.20g040200
- LOC100785880 (clustered mitochondria protein)
- LOC100816894 (clustered mitochondria protein)

MapMan bin: Cell division > mitochondrion/peroxisome binary fission > mitochondrion fission > regulatory protein (FRIENDLY)
Identifier: 13.6.5.2
Parent bin: Cell division > mitochondrion/peroxisome binary fission > mitochondrion fission
